MapMan bin: Protein biosynthesis > ribosome biogenesis > rRNA biosynthesis > post-transcriptional rRNA modification > pseudouridylation > H/ACA small nucleolar ribonucleoprotein (snoRNP) rRNA pseudouridylation complex > non-core component Nhp2/Naf1
Species: Sequoiadendron giganteum
Database: MapMan bin assignment (PLAZA 5.0)
Identifier: 17.1.1.2.2.1.4
Parent bin: Protein biosynthesis > ribosome biogenesis > rRNA biosynthesis > post-transcriptional rRNA modification > pseudouridylation > H/ACA small nucleolar ribonucleoprotein (snoRNP) rRNA pseudouridylation complex

Genes assigned to this bin (2):
- SEGI_15076
- SEGI_36208
